A KEGG organism pathway
Organism: Sphaerospermopsis torques-reginae (Prokaryotes > Bacteria > Cyanobacteriota > Sphaerospermopsis)
Projected from a reference pathway through KEGG orthologs, so not all of it need apply to this organism.
Only part of this genome's gene assignments is listed here.

## Genes
K2F26_03245: TRC40/GET3/ArsA family transport-energizing ATPase [K01551; EC 7.3.2.7, 7.3.-.-]
K2F26_04200: TRC40/GET3/ArsA family transport-energizing ATPase [K01551; EC 7.3.2.7, 7.3.-.-]
ffs (K2F26_12020): signal recognition particle 4.5S RNA [K01983]
secA (K2F26_05880): preprotein translocase subunit SecA [K03070; EC 7.4.2.8]
secD (K2F26_15875): preprotein translocase subunit SecD [K03072]
secE (K2F26_18940): preprotein translocase subunit SecE [K03073]
secF (K2F26_15870): preprotein translocase subunit SecF [K03074]
secG (K2F26_07770): preprotein translocase subunit SecG [K03075]
secY (K2F26_07605): preprotein translocase subunit SecY [K03076]
lepB (K2F26_00960): signal peptidase I [K03100; EC 3.4.21.89]
lepB (K2F26_06885): signal peptidase I [K03100; EC 3.4.21.89]
lepB (K2F26_12415): signal peptidase I [K03100; EC 3.4.21.89]
lspA (K2F26_06675): signal peptidase II [K03101; EC 3.4.23.36]
ffh (K2F26_16660): signal recognition particle protein [K03106; EC 3.6.5.4]
ftsY (K2F26_12640): signal recognition particle-docking protein FtsY [K03110]
tatC (K2F26_17925): sec-independent protein translocase protein TatC [K03118]
yidC (K2F26_12750): membrane protein insertase YidC [K03217]

The pathway described above: Protein export - Sphaerospermopsis torques-reginae
KEGG pathway stoq03060
Class: Genetic Information Processing > Folding, sorting and degradation

The protein export is the active transport of proteins from the cytoplasm to the exterior of the cell, or to the periplasmic compartment in Gram-negative bacteria. The sec dependent pathway is the general protein export system that transports newly synthesized proteins into or across the cell membrane. The translocation channel is formed from a conserved trimeric membrane protein complex, called the Sec61/SecY complex. The twin-arginine translocation (Tat) pathway is another protein transport system that transports folded proteins in bacteria, archaea, and chloroplasts. Many Tat systems comprise three functionally different membrane proteins, TatA, TatB, and TatC, but TatA and TatE seem to have overlapping functions, with TatA having by far the more important role.
